Organism: Homo sapiens
Evidence: text mining, prediction, high-throughput screens or automatic expansion of pathway diagrams; not curated as such by hand

Text-mined or predicted regulation:
- Transcription factors without a cited paper, each regulates transcription of [this gene product]: CEBPA, E2F1, ETS1, FOS [PAZAR, DoRothEA confidence D]; ESR2 [ReMap, DoRothEA confidence D]; YY1 [ENCODE-proximal]

Target: MORN4
Identifier: Q8NDC4
Protein name: MORN repeat-containing protein 4